Pathway: O-Antigen nucleotide sugar biosynthesis - Bubalus bubalis (water buffalo)
KEGG pathway bbub00541
Organism: Bubalus bubalis (water buffalo) (Eukaryotes > Animals > Mammals > Artiodactyla)
Derived from the reference map by orthology, which does not show that the pathway is active here.
Class: Metabolism > Glycan biosynthesis and metabolism

[CMP-Neu5Ac/Neu5Gc biosynthesis, animals, UDP-GlcNAc => CMP-Neu5Ac => CMP-Neu5Gc (module M00955, complete in this genome)]
(1) UDP-N-acetyl-alpha-D-glucosamine => N-Acetyl-D-mannosamine. UDP-N-acetyl-alpha-D-glucosamine + H2O <=> N-Acetyl-D-mannosamine + UDP (R00414, EC 3.2.1.183). Catalysed by bifunctional UDP-N-acetylglucosamine 2-epimerase / N-acetylmannosamine kinase: GNE (102389724).
(2) N-Acetyl-D-mannosamine => N-Acetyl-D-mannosamine 6-phosphate. ATP + N-Acetyl-D-mannosamine <=> ADP + N-Acetyl-D-mannosamine 6-phosphate (R02705, EC 2.7.1.60). Catalysed by bifunctional UDP-N-acetylglucosamine 2-epimerase / N-acetylmannosamine kinase: GNE.
(3) N-Acetyl-D-mannosamine 6-phosphate <=> N-Acetylneuraminate 9-phosphate. N-Acetylneuraminate 9-phosphate + Orthophosphate <=> N-Acetyl-D-mannosamine 6-phosphate + Phosphoenolpyruvate + H2O (R04435, EC 2.5.1.56, 2.5.1.57). Catalysed by sialic acid synthase: NANS (102402717).
(4) N-Acetylneuraminate 9-phosphate => N-Acetylneuraminate. N-Acetylneuraminate 9-phosphate + H2O <=> N-Acetylneuraminate + Orthophosphate (R01805, EC 3.1.3.29). Catalysed by N-acylneuraminate-9-phosphatase: NANP (102398325).
(5) N-Acetylneuraminate <=> CMP-N-acetylneuraminate. CTP + N-Acetylneuraminate <=> Diphosphate + CMP-N-acetylneuraminate (R01117, EC 2.7.7.43). Catalysed by N-acylneuraminate/3-deoxy-D-glycero-D-galacto-nononate cytidylyltransferase: CMAS (102410777).
(6) CMP-N-acetylneuraminate => CMP-N-glycoloylneuraminate. CMP-N-acetylneuraminate + 2 Ferrocytochrome b5 + Oxygen + 2 H+ <=> CMP-N-glycoloylneuraminate + 2 Ferricytochrome b5 + H2O (R01115, EC 1.14.18.2). Catalysed by CMP-N-acetylneuraminate monooxygenase: 102411578.

[GDP-L-Fuc biosynthesis, GDP-Man => GDP-L-Fuc (module M01016, complete in this genome)]
(1) GDP-mannose => GDP-4-dehydro-6-deoxy-D-mannose. GDP-mannose <=> GDP-4-dehydro-6-deoxy-D-mannose + H2O (R00888, EC 4.2.1.47). Catalysed by GDPmannose 4,6-dehydratase: GMDS (102413637).
(2) GDP-4-dehydro-6-deoxy-D-mannose => GDP-L-fucose. GDP-L-fucose + NADP+ <=> GDP-4-dehydro-6-deoxy-D-mannose + NADPH + H+ (R05692, EC 1.1.1.271). Catalysed by GDP-L-fucose synthase: GFUS (102397892).

[Further reactions]
UDP-glucose => UDP-glucuronate. UDP-glucose + H2O + 2 NAD+ <=> UDP-glucuronate + 2 NADH + 2 H+ (R00286, EC 1.1.1.22). Catalysed by UDPglucose 6-dehydrogenase: 102390617, UGDH (102405663).
dTDP-glucose => dTDP-4-oxo-6-deoxy-D-glucose. dTDP-glucose <=> dTDP-4-oxo-6-deoxy-D-glucose + H2O (R06513, EC 4.2.1.46). Catalysed by dTDP-glucose 4,6-dehydratase: TGDS (102400871).
D-Mannose 6-phosphate => 3-Deoxy-D-glycero-D-galacto-non-2-ulopyranosonate 9-phosphate. Phosphoenolpyruvate + D-Mannose 6-phosphate + H2O <=> 3-Deoxy-D-glycero-D-galacto-non-2-ulopyranosonate 9-phosphate + Orthophosphate (R11439, EC 2.5.1.132). Catalysed by sialic acid synthase: NANS.
3-Deoxy-D-glycero-D-galacto-non-2-ulopyranosonate => CMP-3-deoxy-D-glycero-D-galacto-non-2-ulopyranosonate. CTP + 3-Deoxy-D-glycero-D-galacto-non-2-ulopyranosonate <=> Diphosphate + CMP-3-deoxy-D-glycero-D-galacto-non-2-ulopyranosonate (R11441, EC 2.7.7.92). Catalysed by N-acylneuraminate/3-deoxy-D-glycero-D-galacto-nononate cytidylyltransferase: CMAS.
D-Mannose 1-phosphate <=> GDP-mannose. GTP + D-Mannose 1-phosphate <=> Diphosphate + GDP-mannose (R00885, EC 2.7.7.13). Catalysed by mannose-1-phosphate guanylyltransferase: GMPPA (102391092), GMPPB (102406133).
Ferrocytochrome b5 + N-Acetylneuraminate => Ferricytochrome b5 + N-Glycoloyl-neuraminate. N-Acetylneuraminate + 2 Ferrocytochrome b5 + Oxygen + 2 H+ <=> N-Glycoloyl-neuraminate + 2 Ferricytochrome b5 + H2O (R01803, EC 1.14.18.2). Catalysed by CMP-N-acetylneuraminate monooxygenase: 102411578.
N-Glycoloyl-neuraminate <=> CMP-N-glycoloylneuraminate. CTP + N-Glycoloyl-neuraminate <=> Diphosphate + CMP-N-glycoloylneuraminate (R04215, EC 2.7.7.43). Catalysed by N-acylneuraminate/3-deoxy-D-glycero-D-galacto-nononate cytidylyltransferase: CMAS.
Ferricytochrome b5 => Ferrocytochrome b5. NADH + 2 Ferricytochrome b5 <=> NAD+ + 2 Ferrocytochrome b5 + H+ (R00100, EC 1.6.2.2). Catalysed by cytochrome-b5 reductase: CYB5R5 (102389062), 102399011, 102399398, 102405143, 102409002.
N-Acetylneuraminate => N-Acetyl-D-mannosamine. N-Acetylneuraminate <=> N-Acetyl-D-mannosamine + Pyruvate (R01811, EC 4.1.3.3). Catalysed by N-acetylneuraminate lyase: NPL (102391496).
D-Glucose 1-phosphate <=> UDP-glucose. UTP + D-Glucose 1-phosphate <=> Diphosphate + UDP-glucose (R00289, EC 2.7.7.9). Catalysed by UTP--glucose-1-phosphate uridylyltransferase: UGP2 (102394592).
N-Acetyl-alpha-D-glucosamine 1-phosphate => UDP-N-acetyl-alpha-D-glucosamine. UTP + N-Acetyl-alpha-D-glucosamine 1-phosphate <=> Diphosphate + UDP-N-acetyl-alpha-D-glucosamine (R00416, EC 2.7.7.23). Catalysed by UDP-N-acetylglucosamine/UDP-N-acetylgalactosamine diphosphorylase: UAP1L1 (102392110), UAP1 (102412351).

[Compounds on the reference map, across all species]
UDP-glucose; UDP-N-acetyl-alpha-D-glucosamine; GDP-mannose; D-Glucose 1-phosphate; CMP-N-acetylneuraminate; UDP-glucuronate; D-Ribulose 5-phosphate; UDP-N-acetyl-D-galactosamine; N-Acetylneuraminate; D-Mannose 6-phosphate; GDP-L-fucose; CDP-glucose; D-Mannose 1-phosphate; N-Acetyl-D-mannosamine; dTDP-4-dehydro-beta-L-rhamnose; dTDP-glucose; Ferricytochrome b5; Ferrocytochrome b5; D-Arabinose 5-phosphate; UDP-N-acetyl-D-mannosamine; 3-Deoxy-D-manno-octulosonate; CDP-4-dehydro-6-deoxy-D-glucose; GDP-4-dehydro-6-deoxy-D-mannose; CDP-abequose; UDP-L-rhamnose; UDP-L-iduronate; GDP-6-deoxy-D-talose; GDP-6-deoxy-D-mannose; dTDP-6-deoxy-beta-L-talose; dTDP-L-rhamnose; N-Glycoloyl-neuraminate; CDP-3,6-dideoxy-D-glucose; CDP-3,6-dideoxy-D-mannose; CMP-N-glycoloylneuraminate; UDP-4-dehydro-6-deoxy-D-glucose; CMP-3-deoxy-D-manno-octulosonate; N-Acetyl-D-mannosamine 6-phosphate; dTDP-4-amino-4,6-dideoxy-D-glucose; CDP-4-dehydro-3,6-dideoxy-D-glucose; dTDP-4-amino-4,6-dideoxy-D-galactose; 3-Deoxy-D-manno-octulosonate 8-phosphate; N-Acetyl-alpha-D-glucosamine 1-phosphate; UDP-N-acetyl-2-amino-2-deoxy-D-glucuronate; UDP-2-acetamido-4-dehydro-2,6-dideoxyglucose; UDP-2-acetamido-4-amino-2,4,6-trideoxy-alpha-D-glucose; Sedoheptulose 7-phosphate; dTDP-4-acetamido-4,6-dideoxy-D-glucose; UDP-N-acetyl-D-mannosaminouronate; N-Acetylneuraminate 9-phosphate; ADP-D-glycero-beta-D-manno-heptose; ADP-L-glycero-beta-D-manno-heptose; dTDP-D-fucose; D-glycero-beta-D-manno-Heptose 7-phosphate; D-glycero-beta-D-manno-Heptose 1-phosphate; D-glycero-beta-D-manno-Heptose 1,7-bisphosphate; dTDP-4-oxo-6-deoxy-D-glucose; dTDP-3-oxo-6-deoxy-D-glucose; dTDP-3-amino-3,6-dideoxy-D-glucose; UDP-N-acetyl-D-galactosaminuronic acid; UDP-L-Ara4N; UDP-L-Ara4FN; UDP-L-Ara4O; Undecaprenyl phosphate alpha-L-Ara4FN; Undecaprenyl phosphate alpha-L-Ara4N; CDP-4-dehydro-3,6-dideoxy-D-glucose epimer; CDP-ascarylose; UDP-4-keto-rhamnose; UDP-2,3-diacetamido-2,3-dideoxy-alpha-D-glucuronate; UDP-2,3-diacetamido-2,3-dideoxy-alpha-D-mannuronate; UDP-2-acetamido-2,6-dideoxy-beta-L-arabino-hexos-4-ulose; D-glycero-alpha-D-manno-Heptose 7-phosphate; D-glycero-alpha-D-manno-Heptose 1,7-bisphosphate; D-glycero-alpha-D-manno-Heptose 1-phosphate; GDP-D-glycero-alpha-D-manno-heptose; dTDP-3-amino-3,6-dideoxy-alpha-D-galactopyranose; dTDP-3-dehydro-6-deoxy-alpha-D-galactopyranose; UDP-4-amino-4,6-dideoxy-N-acetyl-beta-L-altrosamine; UDP-2,4-bis(acetamido)-2,4,6-trideoxy-beta-L-altropyranose; 2,4-Bis(acetamido)-2,4,6-trideoxy-beta-L-altropyranose; Pseudaminic acid; CMP-pseudaminic acid; dTDP-3-acetamido-3,6-dideoxy-alpha-D-galactopyranose; UDP-N,N'-diacetylbacillosamine; UDP-2-acetamido-3-amino-2,3-dideoxy-alpha-D-glucuronate; UDP-2-acetamido-2-deoxy-alpha-D-ribo-hex-3-uluronate; dTDP-4-acetamido-4,6-dideoxy-alpha-D-galactose; N,N'-Diacetyllegionaminate; CMP-N,N'-diacetyllegionaminate; 2,4-Diacetamido-2,4,6-trideoxy-D-mannopyranose; GDP-4-dehydro-3,6-dideoxy-alpha-D-mannose; GDP-beta-L-colitose; GDP-4-amino-4,6-dideoxy-alpha-D-mannose; GDP-4-acetamido-4,6-dideoxy-alpha-D-mannose; dTDP-alpha-D-fucofuranose; UDP-2-acetamido-2,6-dideoxy-beta-L-talose; UDP-2-acetamido-2,6-dideoxy-beta-L-lyxo-4-hexulose; UDP-N-acetyl-beta-L-fucosamine; 3-Deoxy-D-glycero-D-galacto-non-2-ulopyranosonate; 3-Deoxy-D-glycero-D-galacto-non-2-ulopyranosonate 9-phosphate; CMP-3-deoxy-D-glycero-D-galacto-non-2-ulopyranosonate; UDP-2-acetamido-2-deoxy-alpha-D-galacturonamide; UDP-2,3-dideoxy-2-acetamido-3-acetamidino-alpha-D-mannuronic acid; UDP-2-acetamido-4-(D-alanylamino)-2,4,6-trideoxy-alpha-D-glucopyranose; UDP-2-acetamido-4-(D-alanylamino)-2,4,6-trideoxy-alpha-D-mannopyranose; 2-Acetamido-4-(D-alanylamino)-2,4,6-trideoxy-D-mannopyranose; 5-N-Acetyl-7-N-(D-alanyl)-legionaminic acid; CMP-5-N-acetyl-7-N-(D-alanyl)-legionaminic acid; UDP-2,4-diacetamido-2,4,6-trideoxy-beta-L-idose; UDP-2,4-diacetamido-2,4,6-trideoxy-beta-L-gulose; 2,4-Diacetamido-2,4,6-trideoxy-beta-L-gulose; 5,7-Diacetamido-3,5,7,9-tetradeoxy-L-glycero-D-galacto-non-2-ulosonic acid; CMP-5,7-diacetamido-3,5,7,9-tetradeoxy-L-glycero-D-galacto-non-2-ulosonic acid; dTDP-3-acetamido-3,6-dideoxy-alpha-D-glucose; UDP-2-acetamido-2,6-dideoxy-alpha-D-galactose; UDP-2-acetamido-2,6-dideoxy-alpha-D-glucose; UDP-2,6-dideoxy-2-acetamidino-beta-L-galactose; UDP-4-amino-4,6-dideoxy-N-acetyl-beta-L-idosamine; GDP-N-formyl-alpha-D-perosamine; UDP-2-acetamido-4-amino-2,4,6-trideoxy-D-galactose; UDP-2-acetamido-2-deoxy-L-altruronic acid; UDP-N-acetyl-alpha-D-xylosamine; UDP-yelosamine

[Modules complete in this genome]
CMP-Neu5Ac/Neu5Gc biosynthesis, animals, UDP-GlcNAc => CMP-Neu5Ac => CMP-Neu5Gc (M00955)
GDP-L-Fuc biosynthesis, GDP-Man => GDP-L-Fuc (M01016)

[Related pathways]
Pentose phosphate pathway; Fructose and mannose metabolism; Amino sugar and nucleotide sugar metabolism
